# Peribacillus asahii CMF4

Carbohydrate-active enzymes of this genome, by CAZy family (locus or protein name [GenBank protein]).
Taxonomy ID: 228899
Lineage: cellular organisms; Bacteria; Bacillati; Bacillota; Bacilli; Caryophanales; Bacillaceae; Peribacillus
Glycoside Hydrolases (GH) in 25 proteins; GlycosylTransferases (GT) in 24 proteins; Carbohydrate Esterases (CE) in 8 proteins; Carbohydrate-Binding Modules (CBM) in 22 proteins

GH3
  LIS76_19405 (NagZ) [USK69665.1]
GH13
  LIS76_04845 [USK71093.1]
  LIS76_20255 [USK69825.1]
  LIS76_04850 [USK71094.1]
  LIS76_22815 [USK70253.1]
GH15
  LIS76_11975 [USK68350.1]
GH18+CE4+GT2
  LIS76_15095 [USK68889.1]
GH23
  LIS76_09830 [USK72023.1]
  LIS76_23825 (fragment) [USK72758.1]
  LIS76_05485 [USK71217.1]
  LIS76_23640 [USK72641.1]
GH73
  LIS76_21210 [USK69998.1]
  LIS76_21195 [USK69995.1]
  LIS76_02470 [USK70695.1]
GH140
  LIS76_11810 [USK68319.1]
  LIS76_11805 [USK68318.1]
GHnc
  LIS76_23645 [USK72723.1]
  LIS76_23460 [USK72683.1]
  LIS76_11815 (fragment) [USK68320.1]
  LIS76_08435 [USK71766.1]
GT2
  LIS76_11840 [USK68325.1]
  LIS76_11330 [USK72292.1]
  LIS76_01450 [USK70536.1]
GT4
  LIS76_17275 [USK69291.1]
  LIS76_12650 [USK68464.1]
  LIS76_15515 (BshA) [USK68966.1]
  LIS76_18285 [USK69480.1]
  LIS76_11830 [USK68323.1]
  LIS76_12655 [USK68465.1]
GT5
  LIS76_11955 (GlgA) [USK68346.1]
GT26
  LIS76_21170 [USK69991.1]
GT28
  LIS76_01540 [USK70554.1]
  LIS76_14270 [USK72492.1]
GT51
  LIS76_15450 [USK68953.1]
  LIS76_18505 [USK69523.1]
  LIS76_22035 [USK70132.1]
  LIS76_11625 [USK68287.1]
  LIS76_05080 [USK71138.1]
  LIS76_04060 [USK70947.1]
  LIS76_19900 [USK69757.1]
GT119
  LIS76_20225 (RodA) [USK69819.1]
  LIS76_07310 (SpovE) [USK71554.1]
  LIS76_06695 [USK71436.1]
CE4
  LIS76_14175 [USK68728.1]
  LIS76_03100 (PdaA) [USK70787.1]
  LIS76_20410 [USK69856.1]
  LIS76_08025 [USK71689.1]
  LIS76_00865 (PdaB) [USK70460.1]
  LIS76_02685 (fragment) [USK70714.1]
CE14
  LIS76_15520 (Bshb1) [USK68967.1]
CBM48+GH13
  LIS76_11970 (GlgB) [USK68349.1]
CBM50
  LIS76_10630 [USK72453.1]
  LIS76_02945 [USK70762.1]
  LIS76_15785 [USK69018.1]
  LIS76_10855 [USK72210.1]
  LIS76_08440 [USK71767.1]
  LIS76_09165 [USK71902.1]
  LIS76_17815 [USK69395.1]
  LIS76_20945 [USK69955.1]
  LIS76_11620 [USK68286.1]
  LIS76_12205 [USK72471.1]
  LIS76_17600 (SafA) [USK69354.1]
  LIS76_23650 [USK72724.1]
  LIS76_08505 [USK71780.1]
CBM50+CBM50
  LIS76_13525 [USK68618.1]
  LIS76_03410 [USK70844.1]
CBM50+CBM50+CBM50
  LIS76_06150 [USK71339.1]
  LIS76_21220 [USK70000.1]
CBM50+CBM50+CBM50+CBM50+GH18
  LIS76_19155 [USK69618.1]
CBM50+CBM50+CBM50+GH18
  LIS76_09810 [USK72019.1]
CBM50+CBM50+GH18
  LIS76_19785 [USK69736.1]
  LIS76_04195 [USK70973.1]